# Protein biosynthesis > aminoacyl-tRNA synthetase activities > phenylalanine-tRNA ligase heterodimer

Organism: Pisum sativum
Source: MapMan bin assignment (PLAZA 5.0)

Protein biosynthesis > aminoacyl-tRNA synthetase activities > phenylalanine-tRNA ligase heterodimer > subunit alpha (1):
Psat7g141360

Protein biosynthesis > aminoacyl-tRNA synthetase activities > phenylalanine-tRNA ligase heterodimer > subunit beta (1):
Psat4g043920

Identifier: 17.2.16
Parent bin: Protein biosynthesis > aminoacyl-tRNA synthetase activities
Child terms with annotated genes: Protein biosynthesis > aminoacyl-tRNA synthetase activities > phenylalanine-tRNA ligase heterodimer > subunit alpha (1); Protein biosynthesis > aminoacyl-tRNA synthetase activities > phenylalanine-tRNA ligase heterodimer > subunit beta (1)
